Glutathione biosynthesis in Sulfuricella denitrificans skB26

Class: Sulfur metabolism. Proteins placed by automatic annotation (unreviewed entries).

Sub-pathway: glutathione from L-cysteine and L-glutamate
Step 2 of 2: glutathione synthase (EC 6.3.2.3). Genes: gshB (SCD_n00081, S6A9D7)
  gamma-L-glutamyl-L-cysteine + glycine + ATP = glutathione + ADP + phosphate + H(+) [RHEA:13557]
